Organism: Arabidopsis thaliana
Source: MapMan bin assignment (MapMan store resource 532)

Genes assigned to this bin (7):
- Hsp70b (heat shock protein 70B)
- HSP70T-2 (heat-shock protein 70T-2)
- AT3G09440 (Heat shock protein 70 (Hsp 70) family protein)
- ERD2
- HSC70-1 (heat shock cognate protein 70-1)
- HSP70 (heat shock protein 70)
- Hsp70-2 (Heat shock protein 70 (Hsp 70) family protein)

MapMan bin: Protein homeostasis > protein quality control > cytosolic  Hsp70 chaperone system > chaperone (Hsp70)
Identifier: 19.1.5.1
Parent bin: Protein homeostasis > protein quality control > cytosolic  Hsp70 chaperone system
